C5-Branched dibasic acid metabolism - Ligilactobacillus salivarius CECT 5713
KEGG pathway lsi00660
Organism: Ligilactobacillus salivarius CECT 5713 (Prokaryotes > Bacteria > Bacilli > Ligilactobacillus)
Derived from the reference map by orthology, which does not show that the pathway is active here.
Class: Metabolism > Carbohydrate metabolism

## Reactions
- Pyruvate => (S)-2-Acetolactate. (S)-2-Acetolactate + CO2 <=> 2 Pyruvate (R00226, EC 2.2.1.6). Catalysed by acetolactate synthase I/II/III large subunit: HN6_00160.
- (S)-2-Acetolactate => (R)-Acetoin. (S)-2-Acetolactate <=> (R)-Acetoin + CO2 (R02948, EC 4.1.1.5). Catalysed by acetolactate decarboxylase: alsD (HN6_00161).

## Compounds on the reference map, across all species
Pyruvate; Acetyl-CoA; L-Glutamate; 2-Oxoglutarate; Acetate; Glyoxylate; Propanoyl-CoA; 2-Oxobutanoate; cis-Aconitate; Itaconate; Itaconyl-CoA; 4-Methylene-L-glutamate; (R)-Acetoin; (3S)-Citramalyl-CoA; 4-Methylene-L-glutamine; Mesaconate; 2-Methylmaleate; trans-Aconitate; (R)-2-Methylmalate; (S)-2-Methylmalate; 2-Hydroxyglutarate; Propanoyl phosphate; L-threo-3-Methylaspartate; (S)-2-Acetolactate; L-erythro-3-Methylmalyl-CoA; 2-Methylfumaryl-CoA; L-threo-3-Methylmalate; Methyloxaloacetate; D-threo-3-Methylmalate; D-erythro-3-Methylmalate; Parapyruvate; 4-Hydroxy-4-methylglutamate; 4-Methylene-2-oxoglutarate; 4-Methyl-L-glutamate; 2-Hydroxyparaconate

## Related pathways
- Glycolysis / Gluconeogenesis; Citrate cycle (TCA cycle); Alanine, aspartate and glutamate metabolism; Valine, leucine and isoleucine biosynthesis; Pyruvate metabolism; Propanoate metabolism; Nicotinate and nicotinamide metabolism
